A KEGG organism pathway
Organism: Streptococcus agalactiae NEM316 (serotype III) (Prokaryotes > Bacteria > Bacilli > Streptococcus)
Projected from a reference pathway through KEGG orthologs, so not all of it need apply to this organism.

[Reactions]
* Carbamoyl phosphate => Carbamate. ATP + Carbamate <=> ADP + Carbamoyl phosphate (R01395, EC 2.7.2.2). Catalysed by carbamate kinase: gbs2084, gbs2126.
* Ammonia => L-Glutamine. ATP + L-Glutamate + Ammonia <=> ADP + Orthophosphate + L-Glutamine (R00253, EC 6.3.1.2). Catalysed by glutamine synthetase: glnA.
* L-Glutamate <=> Ammonia. L-Glutamate + NADP+ + H2O <=> 2-Oxoglutarate + Ammonia + NADPH + H+ (R00248, EC 1.4.1.4). Catalysed by glutamate dehydrogenase (NADP+): gbs1405.
* CO2 => HCO3-. HCO3- + H+ <=> CO2 + H2O (R10092, EC 4.2.1.1). Catalysed by carbonic anhydrase: gbs0110.

[Compounds on the reference map, across all species]
Oxygen; CO2; Ammonia; L-Glutamate; Formate; L-Glutamine; Nitrite; Carbamoyl phosphate; Hydroxylamine; Nitrate; HCO3-; Formamide; Nitric oxide; Nitrogen; Nitrile; Nitrous oxide; Cyanate; Carbamate; Hydrazine; Nitroalkane

This pathway is Nitrogen metabolism - Streptococcus agalactiae NEM316 (serotype III).
KEGG pathway san00910
Class: Metabolism > Energy metabolism

The biological process of the nitrogen cycle is a complex interplay among many microorganisms catalyzing different reactions, where nitrogen is found in various oxidation states ranging from +5 in nitrate to -3 in ammonia. The core nitrogen cycle involves four reduction pathways and two oxidation pathways. Nitrogen fixation is the process of reducing atmospheric molecular nitrogen to ammonia, a biologically useful reduced form incorporated into amino acids and other vital compounds. The ability of fixing atmospheric nitrogen by the nitrogenase enzyme complex is present in restricted prokaryotes (diazotrophs). The other reduction pathways are assimilatory nitrate reduction and dissimilatory nitrate reduction both for conversion to ammonia, and denitrification. Denitrification is a respiration in which nitrate or nitrite is reduced as a terminal electron acceptor under low oxygen or anoxic conditions, producing gaseous nitrogen compounds (N2, NO and N2O) to the atmosphere. The two oxidation pathways are nitrification and anaerobic ammonium oxidation (anammox). Nitrification is the oxidation of ammonia (NH3) with oxygen into nitrite followed by the oxidation of nitrite into nitrate. The first step is performed by ammonia-oxidizing microorganisms (e.g., Nitrosomonas and Nitrosococcus) and the second step by nitrite-oxidizing microorganisms (e.g., Nitrobacter). Anammox is a biochemical process of oxidizing ammonium (NH4+) into dinitrogen gas (N2) using nitrite as an electron acceptor. It occurs in the anammoxosome, a membrane bound compartment inside the cytoplasm, of anammox bacteria (e.g., Planctomycetes).

[Related pathways]
* Arginine biosynthesis; Alanine, aspartate and glutamate metabolism; Cyanoamino acid metabolism; Glyoxylate and dicarboxylate metabolism; Methane metabolism; Other carbon fixation pathways
